Pathway: Quorum sensing - Gemella sanguinis
KEGG pathway gsa02024
Organism: Gemella sanguinis (Prokaryotes > Bacteria > Bacilli > Gemella)
Genes are placed on KEGG's reference pathway by orthology. The organism may not use every step.
Only part of this genome's gene assignments is listed here.
Class: Cellular Processes > Cellular community - prokaryotes

Quorum sensing (QS) is a regulatory system that allows bacteria to share information about cell density and adjust gene expression accordingly. All QS bacteria produce and release chemical signal molecules called autoinducers (AIs) that increase in concentration as a function of cell density. The most commonly studied AIs belong to one of the following three categories: acylated homoserine lactones, also referred to as AI-1, used by Gram-negative bacteria; peptide signals, used by Gram-positive bacteria; and AI-2, used by both Gram-negative and Gram-positive bacteria. QS can be divided into at least 4 steps: production of AIs by the bacterial cell; release of AIs, either actively or passively, into the surrounding environment; recognition of AIs by specific receptors; and leading to changes in gene regulation once they exceed a threshold concentration. The processes controlled by QS include virulence, competence, conjugation, antibiotic production, motility, sporulation, and biofilm formation.

Interactions and regulation (reference wiring, genes placed by orthology)
* FOC50_01145 [luxS] is linked to R-THMF (relation type not given).

Genes
* secA (FOC50_00415): preprotein translocase subunit SecA [K03070; EC 7.4.2.8]
* secE (FOC50_00245): preprotein translocase subunit SecE [K03073]
* secG (FOC50_01390): preprotein translocase subunit SecG [K03075]
* secY (FOC50_05085): preprotein translocase subunit SecY [K03076]
* ftsY (FOC50_01195): fused signal recognition particle receptor [K03110]
* yajC (FOC50_01155): preprotein translocase subunit YajC [K03210]
* yidC (FOC50_07145): YidC/Oxa1 family membrane protein insertase [K03217]
* FOC50_01145: S-ribosylhomocysteine lyase [K07173; EC 4.4.1.21]
* secD (FOC50_00775): SecD/SecF fusion protein [K12257]
